Thymidylate biosynthesis in Candidatus Endolissoclinum faulkneri L2

Genome GCF_000319385.1 (Alphaproteobacteria); 4 of 7 orthologous groups present.

- Dcd, dCTP deaminase (COG0717; EC 3.5.4.13): A1OE_RS00175 (WP_015087756.1, 383 aa)
- Dut, dUTP pyrophosphatase (dUTPase) (COG0756; EC 3.6.1.23): A1OE_RS02700 (WP_015088640.1, 149 aa)
- ThyX, Thymidylate synthase, FAD-dependent (COG1351; EC 2.1.1.148): A1OE_RS00530 (WP_015087886.1, 431 aa)
- Tmk, Thymidylate kinase (COG0125; EC 2.7.4.9): A1OE_RS03525 (WP_015089003.1, 218 aa)
Not found in this genome: NrdD (COG1328), Dut2 (COG4508), ThyA (COG0207)
